Agmatine biosynthesis in Pyrodictium delaneyi

Class: Amine and polyamine biosynthesis. Proteins placed by automatic annotation (unreviewed entries).

Sub-pathway: agmatine from L-arginine
Step 1 of 1: arginine decarboxylase (EC 4.1.1.19). Genes: Pdsh_02830 (A0A0P0N3F9)
  L-arginine + H(+) = agmatine + CO2 [RHEA:17641]
